16bestgem Fragilariopsis cylindrus: TCA cycle VI (Helicobacter)
Organism: Fragilariopsis cylindrus
4 reactions and 14 genes.

reaction | equation | compartment | EC | gene rule | PMID
condensing enzyme | acetyl-CoA + H2O + oxaloacetate -> citrate + CoA + H+ | cytosol | - | (FRACYDRAFT_224559) or (FRACYDRAFT_273692) | -
fumarase precursor | (S)-malate <-> fumarate + H2O | cytosol | - | (FRACYDRAFT_209986) or (FRACYDRAFT_180252) or (FRACYDRAFT_208253) or (FRACYDRAFT_184776) | -
putative succinate dehydrogenase/fumarate reductase iron-sulfur protein | a menaquinol + fumarate <-> a menaquinone + succinate | cytosol | - | (FRACYDRAFT_227880 and FRACYDRAFT_287448) or (FRACYDRAFT_173934) or (FRACYDRAFT_271472) or (FRACYDRAFT_237199) or (FRACYDRAFT_196661) | -
isocitrate dehydrogenase, NADP-dependent | D-threo-isocitrate + NADP+ <-> 2-oxoglutarate + CO2 + NADPH | cytosol | - | (FRACYDRAFT_168262) or (FRACYDRAFT_277597) | -